Organism: Aequorivita antarctica. Proteins placed by automatic annotation (unreviewed entries).

Sub-pathway: glycine from L-threonine
Step 2 of 2: glycine C-acetyltransferase (EC 2.3.1.29). Genes: kbl (ESU54_00215, A0A5C6Z5B5)
  glycine + acetyl-CoA = (2S)-2-amino-3-oxobutanoate + CoA [RHEA:20736]

Pathway: L-threonine degradation via oxydo-reductase pathway (amino-acid degradation) in Aequorivita antarctica.
